# Cell wall organisation > pectin > xylogalacturonan > biosynthesis

Organism: Glycine max
Source: MapMan bin assignment (MapMan store resource 533)

Cell wall organisation > pectin > xylogalacturonan > biosynthesis > xylogalacturonan xylosyltransferase (20):
- LOC100777099 (probable glycosyltransferase At5g03795)
- LOC100779495 (probable glycosyltransferase At3g42180)
- LOC100779860 (probable glycosyltransferase At5g03795)
- LOC100780035 (probable glycosyltransferase At5g20260)
- LOC100780563 (xylogalacturonan beta-1,3-xylosyltransferase)
- LOC100781105 (probable glycosyltransferase At5g20260)
- LOC100787227 (probable glycosyltransferase At3g07620)
- LOC100794890 (probable glycosyltransferase At5g25310)
- LOC100800373 (probable glycosyltransferase At3g42180)
- LOC100802023 (probable glycosyltransferase At5g03795)
- LOC100803668 (probable glycosyltransferase At3g42180)
- LOC100804723 (probable glycosyltransferase At3g42180)
- LOC100806269 (probable glycosyltransferase At5g03795)
- LOC100806278 (probable glycosyltransferase At5g03795)
- LOC100816304 (xylogalacturonan beta-1,3-xylosyltransferase)
- LOC100817730 (probable glycosyltransferase At5g03795)
- LOC100820065 (probable glycosyltransferase At5g25310)
- LOC102659997 (probable glycosyltransferase At5g25310)
- LOC112997610 (probable glycosyltransferase At3g07620)
- LOC121173277 (probable glycosyltransferase At5g20260)

Identifier: 21.3.4.1
Parent bin: Cell wall organisation > pectin > xylogalacturonan
Child terms with annotated genes: Cell wall organisation > pectin > xylogalacturonan > biosynthesis > xylogalacturonan xylosyltransferase (20)
